Mycolic acid biosynthesis in Tessaracoccus antarcticus

Class: Lipid metabolism. Proteins placed by automatic annotation (unreviewed entries).

Member: enoyl-[acyl-carrier-protein] reductase (NADH) (EC 1.3.1.9). Genes: fabI (EAX62_08345, A0A3M0G446)
  a 2,3-saturated acyl-[ACP] + NAD(+) = a (2E)-enoyl-[ACP] + NADH + H(+) [RHEA:10240]
